Organism: Punica granatum
Source: MapMan bin assignment (PLAZA 5.0)

Genes assigned to this bin (1):
- PGR119G1351

MapMan bin: Protein translocation > endoplasmic reticulum > co-translational insertion system > accessory component Sec62
Identifier: 23.3.1.4
Parent bin: Protein translocation > endoplasmic reticulum > co-translational insertion system
